Organism: Bradyrhizobium betae. Proteins placed by automatic annotation (unreviewed entries).

Sub-pathway: sirohydrochlorin from precorrin-2
Step 1 of 1: precorrin-2 dehydrogenase (EC 1.3.1.76). Genes: B5V03_35140 (A0A4Q1UMR7)
  precorrin-2 + NAD(+) = sirohydrochlorin + NADH + 2 H(+) [RHEA:15613]

Not placed at a step:
Other members. Genes: B5V03_09990 (A0A4Q1VGT0)

Pathway: siroheme biosynthesis (porphyrin-containing compound metabolism) in Bradyrhizobium betae.
